MapMan bin: Protein modification > phosphorylation > AGC protein kinase superfamily
Species: Lolium perenne
Database: MapMan bin assignment (PLAZA 5.0)
Identifier: 18.4.6
Parent bin: Protein modification > phosphorylation
Child terms with annotated genes: Protein modification > phosphorylation > AGC protein kinase superfamily > protein kinase (MAST) (2); Protein modification > phosphorylation > AGC protein kinase superfamily > protein kinase (PDK) (1); Protein modification > phosphorylation > AGC protein kinase superfamily > protein kinase (AGC-VI/PKA) (2); Protein modification > phosphorylation > AGC protein kinase superfamily > protein kinase (AGC-VII/NDR) (5); Protein modification > phosphorylation > AGC protein kinase superfamily > protein kinase (AGC-VIII) (12)

Protein modification > phosphorylation > AGC protein kinase superfamily > protein kinase (MAST) (2):
- V3.Lp_chr4_0G6988
- V3.Lp_chr5_0G2824

Protein modification > phosphorylation > AGC protein kinase superfamily > protein kinase (PDK) (1):
V3.Lp_chr3_0G20612

Protein modification > phosphorylation > AGC protein kinase superfamily > protein kinase (AGC-VI/PKA) (2):
- V3.Lp_chr2_0G3162
- V3.Lp_chr4_0G21008

Protein modification > phosphorylation > AGC protein kinase superfamily > protein kinase (AGC-VII/NDR) (5):
V3.Lp_chr1_0G17340, V3.Lp_chr1_0G5044, V3.Lp_chr1_0G8490, V3.Lp_chr3_0G8516, V3.Lp_chr5_0G1960

Protein modification > phosphorylation > AGC protein kinase superfamily > protein kinase (AGC-VIII) (12):
V3.Lp_chr1_0G11180, V3.Lp_chr1_0G5858, V3.Lp_chr2_0G13916, V3.Lp_chr2_0G15292, V3.Lp_chr5_0G10372, V3.Lp_chr5_0G14938, V3.Lp_chr5_0G15346, V3.Lp_chr5_0G5792, V3.Lp_chr5_0G9454, V3.Lp_chr6_0G8424, V3.Lp_chr7_0.1G3006, V3.Lp_chr7_0.1G3610
